Organism: Ensifer oleiphilus. Proteins placed by automatic annotation (unreviewed entries).

Sub-pathway: L-alanine and anthranilate from L-kynurenine
Step 1 of 1: kynureninase (EC 3.7.1.3). Genes: kynU (HT585_23590, A0A7Y6QA69)
  L-kynurenine + H2O = anthranilate + L-alanine + H(+) [RHEA:16813]
  3-hydroxy-L-kynurenine + H2O = 3-hydroxyanthranilate + L-alanine + H(+) [RHEA:25143]
Step 1 of 1: kynureninase (EC 3.7.1.3). Genes: kynU (HT585_27195, A0A7Y6QBI2)
  3-hydroxy-L-kynurenine + H2O = 3-hydroxyanthranilate + L-alanine + H(+) [RHEA:25143]
  L-kynurenine + H2O = anthranilate + L-alanine + H(+) [RHEA:16813]

Pathway: L-kynurenine degradation (amino-acid degradation) in Ensifer oleiphilus.
